# Base excision repair - Photobacterium profundum
KEGG pathway ppr03410
Organism: Photobacterium profundum (Prokaryotes > Bacteria > other Gammaproteobacteria > Photobacterium)
Projected from a reference pathway through KEGG orthologs, so not all of it need apply to this organism.
Class: Genetic Information Processing > Replication and repair

## Genes
  STY1669 (PBPRA2566): Putative endonuclease III [K10773; EC 3.2.2.-, 4.2.99.18]
  S2815 (PBPRA0558): putative uracil-DNA-glycosylase [K03648; EC 3.2.2.27]
  ECS3837 (PBPRA3154): putative A/G-specific adenine glycosylase [K03575; EC 3.2.2.31]
  PBPRA0206: putative formamidopyrimidine-DNA glycosylase [K10563; EC 3.2.2.23, 4.2.99.18]
  SCO6461 (PBPRB0209): hypothetical ada regulatory protein [K13529; EC 3.2.2.21]
  YPO4074 (PBPRB1811): hypothetical protein [K01246; EC 3.2.2.20]
  YPO2168 (PBPRA2737): putative exodeoxyribonuclease III [K01142; EC 3.1.11.2]
  PBPRA0557: putative endonuclease IV [K01151; EC 3.1.21.2]
  PLU0386 (PBPRA3503): putative DNA polymerase I [K02335; EC 2.7.7.7]
  SF2878 (PBPRA0568): putative single-stranded-DNA-specific exonuclease RecJ [K07462; EC 3.1.-.-]
  LIG (PBPRA0867): putative NAD-dependent DNA ligase [K01972; EC 6.5.1.2]
